Organism: Fusarium pseudoanthophilum. Proteins placed by automatic annotation (unreviewed entries).

Sub-pathway: L-glutamate 5-semialdehyde from L-glutamate
Step 2 of 2: glutamate-5-semialdehyde dehydrogenase (EC 1.2.1.41). Genes: FPANT_12085 (A0A8H5NRY2)
  L-glutamate 5-semialdehyde + phosphate + NADP(+) = L-glutamyl 5-phosphate + NADPH + H(+) [RHEA:19541]

Sub-pathway: L-glutamate 5-semialdehyde from L-ornithine
Step 1 of 1: ornithine aminotransferase (EC 2.6.1.13). Genes: FPANT_6795 (A0A8H5LCL1), FPANT_7705 (A0A8H5P1Q1)
  a 2-oxocarboxylate + L-ornithine = L-glutamate 5-semialdehyde + an L-alpha-amino acid [RHEA:13877]

Sub-pathway: L-proline from L-glutamate 5-semialdehyde
Step 1 of 1: pyrroline-5-carboxylate reductase (EC 1.5.1.2). Genes: FPANT_5041 (A0A8H5PC36), FPANT_4934 (A0A8H5PCD1)
  L-proline + NADP(+) = (S)-1-pyrroline-5-carboxylate + NADPH + 2 H(+) [RHEA:14109]

Pathway: L-proline biosynthesis (amino-acid biosynthesis) in Fusarium pseudoanthophilum.
